AGORA2 Achromobacter insuavis AXX A, a genome-scale metabolic model of Achromobacter insuavis AXX A: subsystems with one or two reactions

Polycyclic aromatic hydrocarbon degradation
- 1-Hydroxy-2-naphthoate + 2 H+ + NADH + O2 → 1,2-Naphthalenediol + CO2 + H2O + NAD+ in the cytosol. Salicylate hydroxylase (EC 1.14.13.1), encoded by Achromobacter_insuavis_AXX_A__.RAST.CDS.5560.
- H+ + NADH + O2 + Salicylic acid, o-Hydroxybenzoic acid → Catechol + CO2 + H2O + NAD+ in the cytosol. salicylate,NADH:oxygen oxidoreductase (1-hydroxylating, decarboxylating) (EC 1.14.13.1), encoded by Achromobacter_insuavis_AXX_A__.RAST.CDS.5560.

Carbon fixation pathways in prokaryotes
- 3-hydroxypropanoyl-CoA(4-) ⇌ H2O + acryloyl-CoA(4-) in the cytosol. 3-Hydroxypropionyl-CoA hydro-lyase, encoded by Achromobacter_insuavis_AXX_A__.RAST.CDS.5909 or Achromobacter_insuavis_AXX_A__.RAST.CDS.2718 or Achromobacter_insuavis_AXX_A__.RAST.CDS.275 or Achromobacter_insuavis_AXX_A__.RAST.CDS.3074 or Achromobacter_insuavis_AXX_A__.RAST.CDS.2559 or Achromobacter_insuavis_AXX_A__.RAST.CDS.257 or Achromobacter_insuavis_AXX_A__.RAST.CDS.5535 or Achromobacter_insuavis_AXX_A__.RAST.CDS.5756 or Achromobacter_insuavis_AXX_A__.RAST.CDS.2523 or Achromobacter_insuavis_AXX_A__.RAST.CDS.5000 or Achromobacter_insuavis_AXX_A__.RAST.CDS.3713 or Achromobacter_insuavis_AXX_A__.RAST.CDS.259 or Achromobacter_insuavis_AXX_A__.RAST.CDS.3055 or Achromobacter_insuavis_AXX_A__.RAST.CDS.2558 or Achromobacter_insuavis_AXX_A__.RAST.CDS.4325.

Aminobenzoate degradation
- 4-nitrophenyl phosphate(2-) + H2O → H+ + phosphate + 4-Hydroxynitrobenzene, p-Nitrophenol in the cytosol. 4-Nitrophenyl phosphate phosphohydrolase (EC 3.1.3.1, 3.1.3.2, 3.1.3.41), encoded by Achromobacter_insuavis_AXX_A__.RAST.CDS.4444.
- Benzamide + H2O → benzoate + Ammonium in the cytosol. Acylamide aminohydrolase (EC 3.5.1.4), encoded by Achromobacter_insuavis_AXX_A__.RAST.CDS.421 or Achromobacter_insuavis_AXX_A__.RAST.CDS.1669 or Achromobacter_insuavis_AXX_A__.RAST.CDS.4626.

Phosphonate and phosphinate metabolism
- (2-Aminoethyl)phosphonate + Pyruvate → L-alanine + Phosphonoacetaldehyde in the cytosol. 2 aminoethylphosphonate pyruvate transaminase (EC 2.6.1.37), encoded by Achromobacter_insuavis_AXX_A__.RAST.CDS.3048.

Transport, extracellular
- Benzamide [extracellular space] ⇌ Benzamide [periplasm]. Benzamide diffusion extracellular to periplasm, no gene assigned.

Nucleotide sugar metabolism
- dTTP + D-Glucose 1-phosphate + H+ → dTDP-glucose(2-) + Diphosphate in the cytosol. Glucose-1-Phosphate Thymidylyltransferase (EC 2.7.7.24), encoded by Achromobacter_insuavis_AXX_A__.RAST.CDS.1914.
- dTDP-glucose(2-) → dTDP-4-dehydro-6-deoxy-alpha-D-glucose(2-) + H2O in the cytosol. DTDPglucose 4, 6-Dehydratase (EC 4.2.1.46), encoded by Achromobacter_insuavis_AXX_A__.RAST.CDS.1931 or Achromobacter_insuavis_AXX_A__.RAST.CDS.4482.

tRNA Charging
- L-Glutamyl-tRNA(Glu) + H+ + NADPH → L-Glutamate 1-semialdehyde + NADP+ + tRNA (Glu) in the cytosol. glutamyl-tRNA reductase (EC 1.2.1.70), encoded by Achromobacter_insuavis_AXX_A__.RAST.CDS.1641.
- ATP + L-glutamate + tRNA (Glu) → AMP + L-Glutamyl-tRNA(Glu) + Diphosphate in the cytosol. Glutamyl-tRNA synthetase (EC 6.1.1.17), encoded by Achromobacter_insuavis_AXX_A__.RAST.CDS.2785.

Tetrahydrobiopterin metabolism
- GTP + H2O → 7,8-dihydroneopterin 3-triphosphate(4-) + Formate + H+ in the cytosol. GTP Cyclohydrolase I (EC 3.5.4.16), encoded by 1003200.3.3693_2.peg or 1003200.3.5257_1.peg.
- 4a-hydroxytetrahydrobiopterin → 6,7-dihydrobiopterin + H2O in the cytosol. Tetrahydrobiopterin-4A-Carbinolamine Dehydratase, encoded by Achromobacter_insuavis_AXX_A__.RAST.CDS.3032.

Miscellaneous
- CO2 + H2O ⇌ H+ + Bicarbonate in the cytosol. Carboxylic Acid Dissociation (EC 4.2.1.1), encoded by Achromobacter_insuavis_AXX_A__.RAST.CDS.5327 or Achromobacter_insuavis_AXX_A__.RAST.CDS.1608.

Biosynthesis of siderophore group nonribosomal peptides
- H2O + Isochorismate → 2,3-Dihydro-2,3-dihydroxybenzoate + Pyruvate in the cytosol. isochorismatase (EC 3.3.2.1), encoded by Achromobacter_insuavis_AXX_A__.RAST.CDS.2729 or Achromobacter_insuavis_AXX_A__.RAST.CDS.4644 or Achromobacter_insuavis_AXX_A__.RAST.CDS.6163 or Achromobacter_insuavis_AXX_A__.RAST.CDS.3169 or Achromobacter_insuavis_AXX_A__.RAST.CDS.4840.

Aminophosphonate metabolism
- H2O + Phosphonoacetaldehyde → Acetaldehyde + phosphate in the cytosol. phosphonoacetaldehyde hydrolase (EC 3.11.1.1), encoded by Achromobacter_insuavis_AXX_A__.RAST.CDS.3759.

Oxidative phosphorylation
- H2O + Diphosphate → H+ + 2 phosphate in the cytosol. Inorganic Diphosphatase (EC 3.6.1.1), encoded by Achromobacter_insuavis_AXX_A__.RAST.CDS.3819.

Selenoamino acid metabolism
- ATP + H2O + Selenide → AMP + phosphate + Selenophosphate in the cytosol. Selenophosphate Synthase (EC 2.7.9.3), encoded by Achromobacter_insuavis_AXX_A__.RAST.CDS.2491.